AGORA2 Staphylococcus warneri L37603: Peptide metabolism
Organism: Staphylococcus warneri L37603
19 reactions and 5 genes.

1. alpha-amino acid:NAD+ oxidoreductase (deaminating) (AAAOR)
   alpha-Amino acid + H2O + NAD+ ⇌ 2-Oxocarboxylate + NADH + Ammonium  (cytosol)
   Genes: STAWA0001_RS06780 or WP_002451455.1

2. Hydrolysis of L-alanyl-L-aspartate (ALAASP1c), EC 3.4.11.23
   L-alanyl-L-aspartate + H2O ⇌ L-alanine + L-aspartate  (cytosol)
   Genes: STAWA0001_RS11080 or STAWA0001_RS03635 or STAWA0001_RS09130

3. Hydrolysis of L-alanyl-L-glutamine (ALAGLN1c), EC 3.4.11.23
   L-alanyl-L-glutamine + H2O ⇌ L-alanine + L-glutamine  (cytosol)
   Genes: STAWA0001_RS11080 or STAWA0001_RS03635 or STAWA0001_RS09130

4. Hydrolysis of L-alanyl-L-glutamate (ALAGLU1c), EC 3.4.11.23
   L-alanyl-L-glutamate + H2O ⇌ L-alanine + L-glutamate  (cytosol)
   Genes: STAWA0001_RS11080 or STAWA0001_RS03635 or STAWA0001_RS09130

5. Hydrolysis of L-alanylglycine (ALAGLY1c), EC 3.4.11.23
   L-alanylglycine + H2O ⇌ L-alanine + Glycine  (cytosol)
   Genes: STAWA0001_RS11080 or STAWA0001_RS03635 or STAWA0001_RS09130

6. Hydrolysis of L-alanyl-L-histidine (ALAHIS1c), EC 3.4.11.23
   L-alanyl-L-histidine + H2O ⇌ L-alanine + L-histidine  (cytosol)
   Genes: STAWA0001_RS11080 or STAWA0001_RS03635 or STAWA0001_RS09130

7. Hydrolysis of L-alanyl-L-leucine (ALALEU1c), EC 3.4.11.23
   L-alanyl-L-leucine + H2O ⇌ L-alanine + L-leucine  (cytosol)
   Genes: STAWA0001_RS11080 or STAWA0001_RS03635 or STAWA0001_RS09130

8. Hydrolysis of L-alanyl-L-threonine (ALATHR1c), EC 3.4.11.23
   L-alanyl-L-threonine + H2O ⇌ L-alanine + L-threonine  (cytosol)
   Genes: STAWA0001_RS11080 or STAWA0001_RS03635 or STAWA0001_RS09130

9. Hydrolysis of L-methionyl-L-alanine (METALA1c), EC 3.4.11.23
   H2O + L-methionyl-L-alanine ⇌ L-alanine + L-methionine  (cytosol)
   Genes: STAWA0001_RS11080 or STAWA0001_RS03635 or STAWA0001_RS09130

10. Hydrolysis of Glycyl-L-methionine (GLYMET1c), EC 3.4.11.23
   Glycyl-L-methionine + H2O ⇌ Glycine + L-methionine  (cytosol)
   Genes: STAWA0001_RS11080 or STAWA0001_RS03635 or STAWA0001_RS09130

11. Hydrolysis of Glycyl-L-asparagine (GLYASN1c), EC 3.4.11.23
   Glycyl-L-asparagine + H2O ⇌ L-asparagine + Glycine  (cytosol)
   Genes: STAWA0001_RS11080 or STAWA0001_RS03635 or STAWA0001_RS09130

12. Hydrolysis of Glycyl-L-aspartate (GLYASP1c), EC 3.4.11.23
   Glycyl-L-aspartate + H2O ⇌ L-aspartate + Glycine  (cytosol)
   Genes: STAWA0001_RS11080 or STAWA0001_RS03635 or STAWA0001_RS09130

13. Hydrolysis of Glycyl-L-glutamine (GLYGLN1c), EC 3.4.11.23
   Glycyl-L-glutamine + H2O ⇌ L-glutamine + Glycine  (cytosol)
   Genes: STAWA0001_RS11080 or STAWA0001_RS03635 or STAWA0001_RS09130

14. Hydrolysis of Glycyl-L-glutamate (GLYGLU1c), EC 3.4.11.23
   Glycyl-L-glutamate + H2O ⇌ L-glutamate + Glycine  (cytosol)
   Genes: STAWA0001_RS11080 or STAWA0001_RS03635 or STAWA0001_RS09130

15. Hydrolysis of Glycylleucine (GLYLEUHYDROc), EC 3.4.11.2
   Glycylleucine + H2O ⇌ Glycine + L-leucine  (cytosol)
   Genes: STAWA0001_RS11080 or STAWA0001_RS03635 or STAWA0001_RS09130

16. Hydrolysis of Glycylphenylalanine (GLYPHEHYc), EC 3.4.11.2
   Glycylphenylalanine + H2O ⇌ Glycine + L-phenylalanine  (cytosol)
   Genes: STAWA0001_RS11080 or STAWA0001_RS03635 or STAWA0001_RS09130

17. Hydrolysis of Prolylglycine (GLYPROPRO1c), EC 3.4.13.18
   Glycylproline + H2O ⇌ Glycine + L-proline  (cytosol)
   Genes: STAWA0001_RS11080 or STAWA0001_RS03635 or STAWA0001_RS09130

18. Hydrolysis of Glycyl-L-tyrosine (GLYTYR1c), EC 3.4.11.23
   Glycyl-L-tyrosine + H2O ⇌ Glycine + L-tyrosine  (cytosol)
   Genes: STAWA0001_RS11080 or STAWA0001_RS03635 or STAWA0001_RS09130

19. Gly-Cys aminopeptidase (AMPTASEGC)
   Gly-Cys + H2O → L-cysteine + Glycine  (cytosol)
   Genes: STAWA0001_RS11080 or STAWA0001_RS03635 or STAWA0001_RS09130

Genes: STAWA0001_RS06780, WP_002451455.1, STAWA0001_RS11080, STAWA0001_RS03635, STAWA0001_RS09130